Organism: Xenopus tropicalis

Inferred computationally, by protein orthology, from the curated human pathway; names of forms and residue numbers follow that pathway's proteins.

Steps:

(1) Hh-Np binds SCUBE2 in the extracellular region to promote long-range signalling
Equation: Hh-Np:DISP2 [plasma membrane] + SCUBE2 [extracellular region] -> Hh-Np:SCUBE2 [extracellular region] + DISP2 [plasma membrane]
Where:
  Hh-Np:DISP2 = complex of DISP2, CHOL-N-palmitoyl-L-cysteine Hh
  CHOL-N-palmitoyl-L-cysteine Hh = any of CHOL-N-palmitoyl-L-cysteine-SHH(24-197) (shh), CHOL-N-palmitoyl-L-cysteine-DHH(23-198) (dhh), CHOL-N-palmitoyl-L-cysteine-IHH(28-202) (ihh)
  CHOL-N-palmitoyl-L-cysteine-SHH(24-197) (shh): with glycine cholesterol ester at 197, N-palmitoyl-L-cysteine at 24
  CHOL-N-palmitoyl-L-cysteine-DHH(23-198) (dhh): with glycine cholesterol ester at 198, N-palmitoyl-L-cysteine at 23
  CHOL-N-palmitoyl-L-cysteine-IHH(28-202) (ihh): with glycine cholesterol ester at 202, N-palmitoyl-L-cysteine at 28
  Hh-Np:SCUBE2 = complex of SCUBE2, Hedgehog protein N product
  Hedgehog protein N product = any of CHOL-N-palmitoyl-L-cysteine-SHH(24-197) (shh), CHOL-N-palmitoyl-L-cysteine-DHH(23-198) (dhh), CHOL-N-palmitoyl-L-cysteine-IHH(28-202) (ihh)
PMID: 22609552, 22902404, 22677548

Genes (5): dhh, disp2, ihh, scube2, shh

Name of the pathway: Release of Hh-Np from the secreting cell
Reactome R-XTR-5362798

Part of: Hedgehog ligand biogenesis

PMID: 23719536, 21257310